Organism: Aegilops tauschii
Source: MapMan bin assignment (PLAZA 5.0)

Genes assigned to this bin (1):
- AET3Gv20082500

MapMan bin: Lipid metabolism > phytosterol biosynthesis > plant sterol pathway > delta7-sterol C-5 desaturase
Identifier: 5.5.1.5
Parent bin: Lipid metabolism > phytosterol biosynthesis > plant sterol pathway
